One subsystem of Path2Models BMID000000141739, a genome-scale metabolic model of Coprinopsis cinerea (strain Okayama-7 / 130 / ATCC MYA-4618 / FGSC 9003): 9 reactions and 8 genes.
The model assigns no subsystems; reactions are grouped by the KEGG pathway of their KEGG reaction, so a group may be only a fragment of its pathway. Arrows are two-way because the pipeline did not curate directions.

- alpha-D-glucose 6-phosphate(2-) <=> alpha-D-glucose 1-phosphate(2-) in the intracellular. alpha-D-Glucose 1-phosphate 1,6-phosphomutase (EC 5.4.2.10, 5.4.2.2, 5.4.2.5, 5.4.2.6, 5.4.2.8), encoded by CC1G_00866 or CC1G_05188.
- H(+) + diphosphate(3-) + UDP-D-glucose(2-) <=> H(+) + UTP (3-) + alpha-D-glucose 1-phosphate(2-) in the intracellular. UTP:alpha-D-glucose-1-phosphate uridylyltransferase (EC 2.7.7.9), encoded by CC1G_04534.
- 2 H(+) + D-tagatose 1,6-bisphosphate + UDP <=> UTP (3-) + D-tagatofuranose 6-phosphate(2-) in the intracellular. UTP:D-Tagatose 6-phosphate 1-phosphotransferase (EC 2.7.1.11), encoded by CC1G_14425.
- H(+) + D-tagatose 1,6-bisphosphate + ADP <=> ATP + D-tagatofuranose 6-phosphate(2-) in the intracellular. ATP:D-tagatose-6-phosphate 1-phosphotransferase (EC 2.7.1.11, 2.7.1.144, 2.7.1.145, 2.7.1.56), encoded by CC1G_14425.
- 2 H(+) + D-tagatose 1,6-bisphosphate + CDP <=> CTP(3-) + D-tagatofuranose 6-phosphate(2-) in the intracellular. CTP:D-Tagatose 6-phosphate 1-phosphotransferase (EC 2.7.1.11), encoded by CC1G_14425.
- 2 H(+) + D-tagatose 1,6-bisphosphate + IDP <=> ITP(3-) + D-tagatofuranose 6-phosphate(2-) in the intracellular. ITP:D-Tagatose 6-phosphate 1-phosphotransferase (EC 2.7.1.11), encoded by CC1G_14425.
- H(+) + alpha-D-glucose 6-phosphate(2-) + ADP <=> ATP + alpha-D-glucose in the intracellular. ATP:alpha-D-glucose 6-phosphotransferase (EC 2.7.1.1, 2.7.1.2), encoded by CC1G_00460 or CC1G_11986.
- H2O + alpha-D-glucose 6-phosphate(2-) <=> phosphate + alpha-D-glucose in the intracellular. alpha-D-Glucose 6-phosphate phosphohydrolase (EC 3.1.3.9), encoded by CC1G_00460 or CC1G_11986.
- sucrose + H2O <=> beta-D-fructofuranose + D-glucopyranose in the intracellular. sucrose glucohydrolase (EC 3.2.1.10, 3.2.1.20, 3.2.1.26, 3.2.1.48), encoded by CC1G_02838 or CC1G_04876.

Subsystem: Galactose metabolism